Pentose phosphate pathway in Sanguibacter keddieii DSM 10542
Subsystem of EMBL GEMs Sanguibacter keddieii DSM 10542, a genome-scale metabolic model of Sanguibacter keddieii DSM 10542. It holds 12 reactions and 11 genes.
The model file names no subsystems; reactions are grouped by the subsystem or pathway that their identifiers have in BiGG, VMH, KEGG or MetaCyc, so a group may be only a fragment of its pathway.

- 2-Dehydro-3-deoxy-D-gluconate 6-phosphate => Glyceraldehyde 3-phosphate + Pyruvate in the cytosol. 2-dehydro-3-deoxy-phosphogluconate aldolase (EC 4.1.2.55), encoded by WP_012867692.1.
- Glyceraldehyde 3-phosphate + Sedoheptulose 7-phosphate <=> D-Erythrose 4-phosphate + D-Fructose 6-phosphate in the cytosol. Transaldolase (EC 2.2.1.2), encoded by WP_012866988.1.
- Sedoheptulose 1,7-bisphosphate <=> Dihydroxyacetone phosphate + D-Erythrose 4-phosphate in the cytosol. Sedoheptulose 1,7-bisphosphate D-glyceraldehyde-3-phosphate-lyase (EC 4.1.2.13), encoded by WP_012865334.1.
- D-Erythrose 4-phosphate + D-Xylulose 5-phosphate <=> D-Fructose 6-phosphate + Glyceraldehyde 3-phosphate in the cytosol. Transketolase (EC 2.2.1.1), encoded by WP_012866987.1.
- Alpha-D-Ribose 5-phosphate + D-Xylulose 5-phosphate <=> Glyceraldehyde 3-phosphate + Sedoheptulose 7-phosphate in the cytosol. Transketolase (EC 2.2.1.1), encoded by WP_012866987.1.
- ATP + Sedoheptulose 7-phosphate => ADP + H+ + Sedoheptulose 1,7-bisphosphate in the cytosol. Phosphofructokinase (s7p) (EC 2.7.1.11), encoded by WP_012866584.1.
- D-Glucose 6-phosphate + Nicotinamide adenine dinucleotide phosphate <=> 6-phospho-D-glucono-1,5-lactone + H+ + Nicotinamide adenine dinucleotide phosphate - reduced in the cytosol. Glucose 6-phosphate dehydrogenase (EC 1.1.1.49), encoded by WP_012866989.1.
- 6-phospho-D-glucono-1,5-lactone + H2O => 6-Phospho-D-gluconate + H+ in the cytosol. 6-phosphogluconolactonase (EC 3.1.1.31), encoded by WP_012866991.1.
- 6-Phospho-D-gluconate + Nicotinamide adenine dinucleotide phosphate => CO2 + Nicotinamide adenine dinucleotide phosphate - reduced + D-Ribulose 5-phosphate in the cytosol. Phosphogluconate dehydrogenase (EC 1.1.1.44), encoded by WP_012865051.1 or WP_012866645.1.
- D-Ribulose 5-phosphate <=> D-Xylulose 5-phosphate in the cytosol. Ribulose 5-phosphate 3-epimerase (EC 5.1.3.1), encoded by WP_012866807.1.
- Alpha-D-Ribose 5-phosphate <=> D-Ribulose 5-phosphate in the cytosol. Ribose-5-phosphate isomerase (EC 5.3.1.6), encoded by WP_012867432.1.
- D-Glucose 6-phosphate <=> Beta D glucose 6 phosphate in the cytosol. Glucose 6 phosphate isomerase (EC 5.3.1.9), no gene assigned.

Genes: WP_012867692.1, WP_012865334.1, WP_012866989.1, WP_012865051.1, WP_012866645.1, WP_012866584.1, WP_012866991.1, WP_012866807.1, WP_012867432.1, WP_012866988.1, WP_012866987.1